[NiFe] hydrogenase maturation in Mycobacterium paraffinicum

Class: Protein modification. Proteins placed by automatic annotation (unreviewed entries).

Member. Genes: BRW65_26465 (A0A1Q4HIG4), BRW65_11120 (A0A1Q4HWJ4)
  C-terminal L-cysteinyl-[HypE protein] + carbamoyl phosphate + ATP + H2O = C-terminal S-carboxamide-L-cysteinyl-[HypE protein] + AMP + phosphate + diphosphate + H(+) [RHEA:55636]
